Pyridoxal 5'-phosphate salvage in Formosa agariphila KMM 3901

Class: Cofactor metabolism. Proteins placed by automatic annotation (unreviewed entries).

Sub-pathway: pyridoxal 5'-phosphate from pyridoxine 5'-phosphate
Step 1 of 1: pyridoxal 5'-phosphate synthase (EC 1.4.3.5). Genes: pdxH (BN863_17070, T2KN52)
  pyridoxine 5'-phosphate + O2 = pyridoxal 5'-phosphate + H2O2 [RHEA:15149]
  pyridoxamine 5'-phosphate + O2 + H2O = pyridoxal 5'-phosphate + H2O2 + NH4(+) [RHEA:15817]
